UDP-alpha-D-glucuronate biosynthesis in Methanosarcina flavescens

Class: Nucleotide-sugar biosynthesis. Proteins placed by automatic annotation (unreviewed entries).

Sub-pathway: UDP-alpha-D-glucuronate from UDP-alpha-D-glucose
Step 1 of 1: UDP-glucose 6-dehydrogenase (EC 1.1.1.22). Genes: AOB57_007680 (A0A660HS59)
  UDP-alpha-D-glucose + 2 NAD(+) + H2O = UDP-alpha-D-glucuronate + 2 NADH + 3 H(+) [RHEA:23596]
